Gluconeogenesis in Aciduliprofundum boonei T469

Genome GCF_000025665.1 (Thermoplasmatota); 3 of 6 orthologous groups present.

- PpsA, Phosphoenolpyruvate synthase/pyruvate phosphate dikinase (COG0574; EC 2.7.9.1;EC 2.7.9.2): ABOO_RS01795 (WP_187287731.1, 890 aa)
  pyruvate + phosphate + ATP = phosphoenolpyruvate + AMP + diphosphate + H(+); pyruvate + ATP + H2O = phosphoenolpyruvate + AMP + phosphate + 2 H(+)
- PckG, Phosphoenolpyruvate carboxykinase, GTP-dependent (COG1274; EC 4.1.1.32): ABOO_RS04455 (WP_008086363.1, 622 aa)
  oxaloacetate + GTP = phosphoenolpyruvate + GDP + CO2
- SuhB, Archaeal fructose-1,6-bisphosphatase (COG0483; EC 3.1.3.11): ABOO_RS00420 (WP_008085120.1, 258 aa)
  beta-D-fructose 1,6-bisphosphate + H2O = beta-D-fructose 6-phosphate + phosphate
Not found in this genome: PckA (COG1866), Fbp (COG0158), FbpC (COG3855)
